# Protein homeostasis > ubiquitin-proteasome system > ubiquitin-fold protein conjugation > ubiquitin conjugation (ubiquitylation) > ubiquitin-ligase E3 activities > RING-domain E3 ligase activities > RING-C2-class E3 ligase

Organism: Phyllostachys edulis
Source: MapMan bin assignment (PLAZA 5.0)

Genes assigned to this bin (5):
PH02Gene00678, PH02Gene16374, PH02Gene21966, PH02Gene03979, PH02Gene27490

Identifier: 19.2.2.1.4.3.1
Parent bin: Protein homeostasis > ubiquitin-proteasome system > ubiquitin-fold protein conjugation > ubiquitin conjugation (ubiquitylation) > ubiquitin-ligase E3 activities > RING-domain E3 ligase activities
